SLC3A2: predicted functional interactions
Reactome functional interaction network. Organism: Homo sapiens.

- SLC3A2 has a predicted functional interaction (classifier score) with ATP2A2 (0.88), AXL (0.89), PHB1 (0.89), SLC1A2 (0.91).